Organism: Mycolicibacterium elephantis DSM 44368. Proteins placed by automatic annotation (unreviewed entries).

Sub-pathway: L-glutamate 5-semialdehyde from L-glutamate
Step 1 of 2: glutamate 5-kinase (EC 2.7.2.11). Genes: proB (MELE44368_08825, A0A439DLV1)
  L-glutamate + ATP = L-glutamyl 5-phosphate + ADP [RHEA:14877]
Step 2 of 2: glutamate-5-semialdehyde dehydrogenase (EC 1.2.1.41). Genes: proA (MELE44368_08730, A0A439DLP2)
  L-glutamate 5-semialdehyde + phosphate + NADP(+) = L-glutamyl 5-phosphate + NADPH + H(+) [RHEA:19541]

Sub-pathway: L-proline from L-glutamate 5-semialdehyde
Step 1 of 1: pyrroline-5-carboxylate reductase (EC 1.5.1.2). Genes: proC (MELE44368_26245, A0A439DNU4)
  L-proline + NADP(+) = (S)-1-pyrroline-5-carboxylate + NADPH + 2 H(+) [RHEA:14109]
  L-proline + NAD(+) = (S)-1-pyrroline-5-carboxylate + NADH + 2 H(+) [RHEA:14105]

Pathway: L-proline biosynthesis (amino-acid biosynthesis) in Mycolicibacterium elephantis DSM 44368.
